Organism: Hungatella effluvii. Proteins placed by automatic annotation (unreviewed entries).

Sub-pathway: ppGpp from GTP
Step 1 of 2: GTP diphosphokinase (EC 2.7.6.5). Genes: DFR60_11252 (A0A2V3Y2X3)
  GTP + ATP = guanosine 3'-diphosphate 5'-triphosphate + AMP [RHEA:22088]

Not placed at a step:
Other members. Genes: DFR60_106356 (A0A2V3Y4C4), DFR60_11060 (A0A2V3YE69), DFR60_102345 (A0A2V3YFC4), DFR60_104361 (A0A2V3YLL2)

Pathway: ppGpp biosynthesis (purine metabolism) in Hungatella effluvii.
